Butirosin and neomycin biosynthesis in Brucella suis biovar 1 (strain 1330)
Subsystem of Path2Models BMID000000142422, a genome-scale metabolic model of Brucella suis biovar 1 (strain 1330). It holds 1 reaction and 1 gene.
The model assigns no subsystems; reactions are grouped by the KEGG pathway of their KEGG reaction, so a group may be only a fragment of its pathway. Arrows are two-way because the pipeline did not curate directions.

1. ATP:D-glucose 6-phosphotransferase (MNXR2720_i), EC 2.7.1.1, 2.7.1.2
   H(+) + beta-D-glucose 6-phosphate(2-) + ADP ⇌ ATP + D-glucopyranose  (intracellular)
   Genes: BS1330_II1041